Organism: Alloalcanivorax dieselolei B5. Proteins placed by automatic annotation (unreviewed entries).

Sub-pathway: L-homocysteine from S-adenosyl-L-homocysteine
Step 1 of 1: adenosylhomocysteinase (EC 3.13.2.1). Genes: ahcY (B5T_00252, K0C550)
  S-adenosyl-L-homocysteine + H2O = L-homocysteine + adenosine [RHEA:21708]

Pathway: L-homocysteine biosynthesis (amino-acid biosynthesis) in Alloalcanivorax dieselolei B5.
